Pentose and glucuronate interconversion in Flavobacterium nitrogenifigens

Class: Carbohydrate metabolism. Proteins placed by automatic annotation (unreviewed entries).

Member: glucuronate isomerase (EC 5.3.1.12). Genes: uxaC (HNP37_002398, A0A7W7N6Y8)
  D-glucuronate = D-fructuronate [RHEA:13049]
  aldehydo-D-galacturonate = keto-D-tagaturonate [RHEA:27702]
Member: mannonate dehydratase (EC 4.2.1.8). Genes: uxuA (SAMN06265220_103762, A0A521E117), uxuA (SAMN06265220_1076, A0A521F7D3), uxuA (HNP37_004797, A0A7W7J290), uxuA (HNP37_002353, A0A7W7N6X5)
  D-mannonate = 2-dehydro-3-deoxy-D-gluconate + H2O [RHEA:20097]
Member: glucuronate isomerase (EC 5.3.1.12). Genes: uxaC (SAMN06265220_103715, A0A521E0C0)
  aldehydo-D-galacturonate = keto-D-tagaturonate [RHEA:27702]
  D-glucuronate = D-fructuronate [RHEA:13049]
